# Bladder cancer - Chionomys nivalis (European snow vole)
KEGG pathway cnl05219
Organism: Chionomys nivalis (European snow vole) (Eukaryotes > Animals > Mammals > Rodents)
Derived from the reference map by orthology, which does not show that the pathway is active here.
Only part of this genome's gene assignments is listed here.
Class: Human Diseases > Cancer: specific types

[Interactions and regulation (reference wiring, genes placed by orthology)]
- Hras activates Braf/Raf1/Araf.
- Braf/Raf1/Araf activates Map2k1 by phosphorylation.
- Map2k1 activates Mapk1/Mapk3 by phosphorylation.
- Rassf1 has lost its interaction with Hras/Kras/Nras.
- Hras/Kras/Nras activates Braf/Raf1/Araf.
- Mdm2 inhibits Tp53.
- Cdkn1a has lost its interaction with the complex of Cdk4 + Ccnd1.
- The complex of Cdk4 + Ccnd1 phosphorylates Rb1.
- E2f1/E2f2/E2f3 dissociates from Rb1.
- Egf activates Erbb2 and Egfr.

[Genes]
- Tymp (130888594): thymidine phosphorylase [K00758; EC 2.4.2.4]
- Mmp2 (130863516): matrix metalloproteinase-2 (gelatinase A) [K01398; EC 3.4.24.24]
- Cdk4 (130866236): cyclin-dependent kinase 4 [K02089; EC 2.7.11.22]
- Hras (130879458): GTPase HRas [K02833]
- Egf (130889359): epidermal growth factor [K04357]
- Egfr (130875410): epidermal growth factor receptor [K04361; EC 2.7.10.1]
- Braf (130870539): B-Raf proto-oncogene serine/threonine-protein kinase [K04365; EC 2.7.11.1]
- Raf1 (130886275): RAF proto-oncogene serine/threonine-protein kinase [K04366; EC 2.7.11.1]
- Map2k1 (130872680): mitogen-activated protein kinase kinase 1 [K04368; EC 2.7.12.2]
- Mapk1 (130870805): mitogen-activated protein kinase 1/3 [K04371; EC 2.7.11.24]
- Mapk3 (130879475): mitogen-activated protein kinase 1/3 [K04371; EC 2.7.11.24]
- Myc (130888735): Myc proto-oncogene protein [K04377]
- Tp53 (130878343): tumor protein p53 [K04451]
- Ccnd1 (130880652): G1/S-specific cyclin-D1 [K04503]
- Erbb2 (130877361): receptor tyrosine-protein kinase erbB-2 [K05083; EC 2.7.10.1]
- Cdh1 (130863756): cadherin 1, type 1, E-cadherin [K05689]
- Src (130881201): tyrosine-protein kinase Src [K05704; EC 2.7.10.2]
- Rb1 (130884647): retinoblastoma-associated protein [K06618]
- E2f3 (130886126): transcription factor E2F3 [K06620]
- Cdkn1a (130861908): cyclin-dependent kinase inhibitor 1A [K06625]
- Mdm2 (130866579): E3 ubiquitin-protein ligase Mdm2 [K06643; EC 2.3.2.27]
- Kras (130872316): GTPase KRas [K07827]
- Nras (130889791): GTPase NRas [K07828]
- Hbegf (130886695): heparin-binding EGF-like growth factor [K08523]
- Araf (130867974): A-Raf proto-oncogene serine/threonine-protein kinase [K08845; EC 2.7.11.1]
- E2f2 (130883296): transcription factor E2F2 [K09389]
- Rassf1 (130872777): Ras association domain-containing protein 1 [K09850]
- Thbs1 (130881341): thrombospondin 1 [K16857]
- E2f1 (130881476): transcription factor E2F1 [K17454]
- Upk3a (130889052): uroplakin-3a [K19520]
